One subsystem of EMBL GEMs Roseivirga seohaensis SW 152, a genome-scale metabolic model of Roseivirga seohaensis SW 152: 5 reactions and 4 genes.
The model file names no subsystems; reactions are grouped by the subsystem or pathway that their identifiers have in BiGG, VMH, KEGG or MetaCyc, so a group may be only a fragment of its pathway.

reaction | equation | compartment | EC | gene rule | PMID
4 Hydroxyphenylpyruvateoxygen oxidoreductase | 3-(4-Hydroxyphenyl)pyruvate + O2 → CO2 + Homogentisate | cytosol | 1.13.11.27 | WP_062299460.1 | -
Homogentisateoxygen 1 2 oxidoreductase  decyclizing | O2 + Homogentisate → H+ + 4 Maleylacetoacetate | cytosol | 1.13.11.5 | WP_062299462.1 | -
Maleylacetoacetate isomerase | 4 Maleylacetoacetate → 4 Fumarylacetoacetate | cytosol | 5.2.1.2 | - | -
Fumarylacetoacetase | H2O + 4 Fumarylacetoacetate → Acetoacetate + Fumarate + H+ | cytosol | 3.7.1.2 | WP_053223770.1 | -
2-hydroxyhepta-2,4-diene-1,7-dioate isomerase | 2-Hydroxyhepta-2-4-dienedioate ⇌ 2-Oxohept-3-ene-1,7-dioate | cytosol | - | WP_062302044.1 | -

Subsystem: Tyrosine metabolism